Pyruvate oxidation in Belliella baltica DSM 15883

Genome GCF_000265405.1 (Bacteroidota); 3 of 10 orthologous groups present.

- AcoB, Pyruvate/2-oxoglutarate/acetoin dehydrogenase complex, dehydrogenase (E1) component, beta subunit (COG0022; EC 1.2.4.1): BELBA_RS00285 (WP_014770747.1, 326 aa), BELBA_RS01060 (WP_014770898.1, 668 aa), BELBA_RS11290 (WP_014772827.1, 805 aa)
- AceF, Pyruvate/2-oxoglutarate dehydrogenase complex, dihydrolipoamide acyltransferase (E2) component (COG0508; EC 2.3.1.12): BELBA_RS06600 (WP_014771961.1, 513 aa), BELBA_RS11100 (WP_041779325.1, 559 aa), BELBA_RS17390 (WP_014773987.1, 436 aa)
- AcoA, TPP-dependent pyruvate or acetoin dehydrogenase subunit alpha (COG1071; EC 1.2.4.1): BELBA_RS01060 (WP_014770898.1, 668 aa), BELBA_RS05675 (WP_014771788.1, 339 aa), BELBA_RS11290 (WP_014772827.1, 805 aa)
Not found in this genome: PorA (COG0674), PorB (COG1013), PorG (COG1014), PorD (COG1144), PflD (COG1882), AceE (COG2609), PDC1 (COG3961)
